EMBL GEMs Dietzia maris DSM 43672: 4 hydroxyphenylacetate catabolism
Organism: Dietzia maris DSM 43672
6 reactions and 4 genes.
The model file names no subsystems; reactions are grouped by the subsystem or pathway that their identifiers have in BiGG, VMH, KEGG or MetaCyc, so a group may be only a fragment of its pathway.

1. 4 hydroxyphenylacetate 3 monooxygenase FADH2, EC 1.14.14.9
   FADH2 + O2 + 4-Hydroxyphenylacetate → FAD + H2O + 3-4-Dihydroxyphenylacetate  (cytosol)
   Genes: WP_061228762.1

2. 3 4 dihydroxyphenylacetate 2 3 dioxygenase, EC 1.13.11.15
   O2 + 3-4-Dihydroxyphenylacetate → H+ + 2-Hydroxy-5-carboxymethylmuconate-Semialdehyde  (cytosol)

3. 4 carboxy 2 hydroxymuconate 6 semialdehyde dehydrogenase, EC 1.2.1.60
   H2O + NAD+ + 2-Hydroxy-5-carboxymethylmuconate-Semialdehyde → 2 H+ + NADH + 5-Carboxymethyl-2-hydroxymuconate  (cytosol)
   Genes: WP_082767837.1

4. 5 carboxymethyl 2 hydroxymuconate delta isomerase, EC 5.3.3.10
   5-Carboxymethyl-2-hydroxymuconate → 5-Carboxy-2-oxohept-3-enedioate  (cytosol)

5. 5 carboxy 2 oxohept 3 enedioate decarboxylation
   H+ + 5-Carboxy-2-oxohept-3-enedioate → CO2 + 2-Hydroxyhepta-2-4-dienedioate  (cytosol)
   Genes: WP_007627133.1

6. 4 hydroxyphenylacetate 3 monooxygenase nadh, EC 1.14.14.9
   H+ + NADH + O2 + 4-Hydroxyphenylacetate → H2O + NAD+ + 3-4-Dihydroxyphenylacetate  (cytosol)
   Genes: WP_061228762.1 or WP_083961691.1